# RNA > regulation of transcription > unclassified;RNA > regulation of transcription > PHD finger transcription factor;RNA > regulation of transcription

Organism: Chlamydomonas reinhardtii
Source: MapMan bin assignment (MapMan 3, JGI v5.5)

RNA > regulation of transcription > unclassified;RNA > regulation of transcription > PHD finger transcription factor;RNA > regulation of transcription > chromatin remodeling factors (1):
- CHLRE_16g675246v5 (uncharacterized protein)

Parent bin: RNA > regulation of transcription > unclassified;RNA > regulation of transcription > PHD finger transcription factor;RNA
Child terms with annotated genes: RNA > regulation of transcription > unclassified;RNA > regulation of transcription > PHD finger transcription factor;RNA > regulation of transcription > chromatin remodeling factors (1)
